Phosphatidylinositol phosphate biosynthesis in Micromonospora echinospora

Class: Phospholipid metabolism. Proteins placed by automatic annotation (unreviewed entries).

Member. Genes: GA0070618_6507 (A0A1C5A8A9)
  a CDP-1,2-diacyl-sn-glycerol + 1D-myo-inositol 3-phosphate = a 1,2-diacyl-sn-glycero-3-phospho-(1D-myo-inositol-3-phosphate) + CMP + H(+) [RHEA:60504]
  1,2-di-(9Z-octadecenoyl)-sn-glycero-3-cytidine-5'-diphosphate + 1D-myo-inositol 3-phosphate = 1,2-di-(9Z-octadecenoyl)-sn-glycero-3-phospho-(1D-myo-inositol-3-phosphate) + CMP + H(+) [RHEA:61216]
